Organism: Crocuta crocuta. Proteins placed by automatic annotation (unreviewed entries).

Other members. Genes: Bco2_1 (FOF47_R20369, A0A6G1AD23)

Pathway: tetrahydrobiopterin biosynthesis (cofactor biosynthesis) in Crocuta crocuta.
